Organism: Sinorhizobium meliloti 1021. Proteins placed by automatic annotation (unreviewed entries).

Sub-pathway: xanthine from guanine
Step 1 of 1: guanine deaminase (EC 3.5.4.3). Genes: guaD2 (SM_b20849, Q92UI8), guaD1 (SM_b21293, Q92VB1)
  guanine + H2O + H(+) = xanthine + NH4(+) [RHEA:14665]

Pathway: guanine degradation (purine metabolism) in Sinorhizobium meliloti 1021.
